AGORA2 Bacillus amyloliquefaciens subsp amyloliquefaciens DC 12: Pentose phosphate pathway
Organism: Bacillus amyloliquefaciens subsp amyloliquefaciens DC 12
25 reactions and 26 genes.

1. 2-dehydro-3-deoxy-D-gluconate-6-phosphate, EC 4.1.2.14
   2-Dehydro-3-deoxy-D-gluconate 6-phosphate <-> Glyceraldehyde 3-phosphate + Pyruvate  (cytosol)
   Genes: g.207940.CDS.1337 and g.207940.CDS.1337

2. 2-Deoxy-D-ribose-5-phosphate acetaldehyde-lyase, EC 4.1.2.4
   2-deoxy-D-ribose 5-phosphate(2-) <-> Acetaldehyde + Glyceraldehyde 3-phosphate  (cytosol)
   Genes: g.207940.CDS.2768

3. Transaldolase, EC 2.2.1.2
   Glyceraldehyde 3-phosphate + Sedoheptulose 7-phosphate <-> D-Erythrose 4-phosphate + D-Fructose 6-phosphate  (cytosol)
   Genes: g.207940.CDS.2185

4. Sedoheptulose 1,7-bisphosphate D-glyceraldehyde-3-phosphate-lyase, EC 4.1.2.13
   Sedoheptulose 1,7-bisphosphate <-> Dihydroxyacetone phosphate + D-Erythrose 4-phosphate  (cytosol)
   Genes: g.207940.CDS.2301

5. Transketolase, EC 2.2.1.1
   D-Erythrose 4-phosphate + D-xylulose 5-phosphate(2-) <-> D-Fructose 6-phosphate + Glyceraldehyde 3-phosphate  (cytosol)
   Genes: g.207940.CDS.1648

6. Transketolase, EC 2.2.1.1
   alpha-D-Ribose 5-phosphate + D-xylulose 5-phosphate(2-) <-> Glyceraldehyde 3-phosphate + Sedoheptulose 7-phosphate  (cytosol)
   Genes: g.207940.CDS.1648

7. ATPSedoheptulose 7-phosphate 1-phosphotransferase, EC 2.7.1.11
   ATP + Sedoheptulose 7-phosphate -> ADP + H+ + Sedoheptulose 1,7-bisphosphate  (cytosol)
   Genes: g.207940.CDS.2511 or (g.207940.CDS.3994 or g.207940.CDS.4085)

8. beta-D-Glucose-6-phosphateNADP+ 1-oxoreductase, EC 1.1.1.49
   beta-D-glucose 6-phosphate + NADP+ <-> 6-phospho-D-glucono-1,5-lactone + H+ + NADPH  (cytosol)
   Genes: g.207940.CDS.1780

9. 6-Phosphogluconolactonase, EC 3.1.1.31
   6-phospho-D-glucono-1,5-lactone + H2O -> 6-Phospho-D-gluconate + H+  (cytosol)
   Genes: g.207940.CDS.193

10. Phosphogluconate Dehydrogenase, EC 1.1.1.351, 1.1.1.44
   6-Phospho-D-gluconate + NADP+ -> CO2 + NADPH + D-ribulose 5-phosphate(2-)  (cytosol)
   Genes: g.207940.CDS.1563

11. Ribulose 5-Phosphate 3-Epimerase, EC 5.1.3.1
   D-ribulose 5-phosphate(2-) <-> D-xylulose 5-phosphate(2-)  (cytosol)
   Genes: g.207940.CDS.234 or g.207940.CDS.2697

12. Ribose-5-Phosphate Isomerase, EC 5.3.1.6
   alpha-D-Ribose 5-phosphate <-> D-ribulose 5-phosphate(2-)  (cytosol)
   Genes: g.207940.CDS.2315

13. phosphogluconate dehydrogenase, NAD-dependent
   6-Phospho-D-gluconate + NAD+ -> CO2 + NADH + D-ribulose 5-phosphate(2-)  (cytosol)
   Genes: g.207940.CDS.1563

14. glucose 6-phosphate dehydrogenase
   D-Glucose 6-phosphate + NADP+ -> 6-phospho-D-glucono-1,5-lactone + H+ + NADPH  (cytosol)
   Genes: g.207940.CDS.1780

15. beta-D-Glucose:NAD+ 1-oxoreductase, EC 1.1.1.47
   beta D-glucose + NAD+ <-> Gluconolactone + H+ + NADH  (cytosol)
   Genes: (g.207940.CDS.3565 or g.207940.CDS.751 or g.207940.CDS.3410) or (g.207940.CDS.3565 or g.207940.CDS.751 or g.207940.CDS.3410)

16. D-Glucono-1,5-lactone lactonohydrolase, EC 3.1.1.17
   Gluconolactone + H2O <-> D-gluconate + H+  (cytosol)
   Genes: g.207940.CDS.3685

17. gluconokinase, EC 2.7.1.12
   ATP + D-gluconate -> 6-Phospho-D-gluconate + ADP + H+  (cytosol)
   Genes: g.207940.CDS.3378 or g.207940.CDS.3378

18. beta-D-Glucose:NADP+ 1-oxoreductase, EC 1.1.1.47
   beta D-glucose + NADP+ <-> Gluconolactone + H+ + NADPH  (cytosol)
   Genes: (g.207940.CDS.3410 or g.207940.CDS.751 or g.207940.CDS.3565) or (g.207940.CDS.3410 or g.207940.CDS.751 or g.207940.CDS.3565)

19. Phosphopentomutase, EC 5.4.2.-, 5.4.2.2, 5.4.2.7
   alpha-D-Ribose 1-phosphate <-> alpha-D-Ribose 5-phosphate  (cytosol)
   Genes: g.207940.CDS.1014 or g.207940.CDS.432 or g.207940.CDS.1126

20. Phosphoribosylpyrophosphate Synthetase, EC 2.7.6.1
   ATP + alpha-D-Ribose 5-phosphate <-> AMP + H+ + 5-Phospho-alpha-D-ribose 1-diphosphate  (cytosol)
   Genes: g.207940.CDS.4067

21. Ribokinase, EC 2.7.1.15
   ATP + D-ribose -> ADP + H+ + alpha-D-Ribose 5-phosphate  (cytosol)

22. D-Ribulokinase, EC 2.7.1.47
   ATP + D-ribulose -> ADP + H+ + D-ribulose 5-phosphate(2-)  (cytosol)
   Genes: g.207940.CDS.2071 or g.207940.CDS.2253

23. L-ribulokinase (L-ribulose), EC 2.7.1.16
   ATP + L-Ribulose -> ADP + H+ + L-Ribulose 5-phosphate  (cytosol)
   Genes: g.207940.CDS.2071

24. Xylulokinase, EC 2.7.1.17
   ATP + D-xylulose -> ADP + H+ + D-xylulose 5-phosphate(2-)  (cytosol)
   Genes: g.207940.CDS.1313

25. 2-Deoxy-D-Ribose 1-Phosphate 1, 5-Phosphomutase Ec:5.4.2.7
   2-Deoxy-D-ribose 1-phosphate <-> 2-deoxy-D-ribose 5-phosphate(2-)  (cytosol)
   Genes: g.207940.CDS.1014 or g.207940.CDS.1126